# Tryptophan metabolism - Bartonella alsatica
KEGG pathway bals00380
Organism: Bartonella alsatica (Prokaryotes > Bacteria > Alphaproteobacteria > Bartonella)
Derived from the reference map by orthology, which does not show that the pathway is active here.
Class: Metabolism > Amino acid metabolism

[Reactions]
- Indole-3-acetaldehyde => Indole-3-acetate. Indole-3-acetaldehyde + NAD+ + H2O <=> Indole-3-acetate + NADH + H+ (R02678, EC 1.2.1.3). Catalysed by aldehyde dehydrogenase (NAD+): HWV54_05370.
- 2-Oxoadipate => Glutaryl-CoA. 2-Oxoadipate + CoA + NAD+ <=> Glutaryl-CoA + CO2 + NADH + H+ (R01933, EC 1.2.1.-). Catalysed by dihydrolipoyl dehydrogenase: HWV54_03865, lpdA (HWV54_06330); 2-oxoglutarate dehydrogenase E2 component (dihydrolipoamide succinyltransferase): odhB (HWV54_03870).
- 5-Hydroxyindoleacetaldehyde => 5-Hydroxyindoleacetate. 5-Hydroxyindoleacetaldehyde + NAD+ + H2O <=> 5-Hydroxyindoleacetate + H+ + NADH (R04903, EC 1.2.1.3). Catalysed by aldehyde dehydrogenase (NAD+): HWV54_05370.
